Nitrogen metabolism - Nonlabens sp. MB-3u-79
KEGG pathway nob00910
Organism: Nonlabens sp. MB-3u-79 (Prokaryotes > Bacteria > Bacteroidota > Nonlabens)
Projected from a reference pathway through KEGG orthologs, so not all of it need apply to this organism.
Class: Metabolism > Energy metabolism

[Reactions]
* Ammonia => L-Glutamine. ATP + L-Glutamate + Ammonia <=> ADP + Orthophosphate + L-Glutamine (R00253, EC 6.3.1.2). Catalysed by glutamine synthetase: CW736_00205.
* L-Glutamate <=> Ammonia. L-Glutamate + NADP+ + H2O <=> 2-Oxoglutarate + Ammonia + NADPH + H+ (R00248, EC 1.4.1.4). Catalysed by glutamate dehydrogenase (NADP+): CW736_02850.
* CO2 => HCO3-. HCO3- + H+ <=> CO2 + H2O (R10092, EC 4.2.1.1). Catalysed by carbonic anhydrase: CW736_07585.
* 2-Nitropropane => Nitrite. Ethylnitronate + Oxygen + Reduced FMN <=> Acetaldehyde + Nitrite + FMN + H2O (R00025, EC 1.13.12.16). Catalysed by nitronate monooxygenase: CW736_08370.
* Nitrile => Ammonia. Nitrile + 2 H2O <=> Carboxylate + Ammonia (R00540, EC 3.5.5.1). Catalysed by nitrilase: CW736_02280.
